Acidovorax sp. FHTAMBA
======================

Carbohydrate-active enzymes of this genome, by CAZy family (locus or protein name [GenBank protein]).
Taxonomy ID: 3140252
Lineage: cellular organisms; Bacteria; Pseudomonadati; Pseudomonadota; Betaproteobacteria; Burkholderiales; Comamonadaceae; Acidovorax; unclassified Acidovorax
Glycoside Hydrolases (GH) in 15 proteins; GlycosylTransferases (GT) in 37 proteins; Carbohydrate Esterases (CE) in 2 proteins; Carbohydrate-Binding Modules (CBM) in 5 proteins

GH3 (1): AAFF19_07300 (NagZ) [XAH20152.1]
GH15 (1): AAFF19_04240 [XAH19574.1]
GH19 (1): AAFF19_12880 [XAH17044.1]
GH23 (4): AAFF19_04310 [XAH19588.1]; AAFF19_06025 [XAH19914.1]; AAFF19_15675 [XAH17561.1]; AAFF19_16195 [XAH17647.1]
GH23+CBM50+CBM50 (1): AAFF19_15310 [XAH17492.1]
GH73 (1): AAFF19_20535 (FlgJ) [XAH18470.1]
GH102 (1): AAFF19_00305 [XAH18842.1]
GH103 (2): AAFF19_16735 (MltB) [XAH17754.1]; AAFF19_12785 [XAH17025.1]
GH186 (1): AAFF19_19110 [XAH18200.1]
GHnc (2): AAFF19_09235 [XAH20509.1]; AAFF19_13900 (MltG) [XAH17235.1]
GT2 (7): AAFF19_19115 (MdoH) [XAH18201.1]; AAFF19_04580 [XAH19639.1]; AAFF19_04810 [XAH19684.1]; AAFF19_19930 [XAH18357.1]; AAFF19_05800 [XAH19874.1]; AAFF19_02655 [XAH20905.1]; AAFF19_07335 [XAH20158.1]
GT2+GTnc (1): AAFF19_04575 [XAH19638.1]
GT4 (5): AAFF19_07340 [XAH20159.1]; AAFF19_15445 [XAH17517.1]; AAFF19_05420 [XAH19800.1]; AAFF19_05450 [XAH19805.1]; AAFF19_02645 [XAH19277.1]
GT4+GT2 (1): AAFF19_05455 [XAH19806.1]
GT19 (1): AAFF19_15560 (LpxB) [XAH17540.1]
GT20 (1): AAFF19_04235 (OtsA) [XAH19573.1]
GT28 (1): AAFF19_05080 (MurG) [XAH19733.1]
GT30 (1): AAFF19_13495 [XAH17159.1]
GT41 (2): AAFF19_04470 (fragment) [XAH20921.1]; AAFF19_04465 (fragment) [XAH19618.1]
GT51 (5): AAFF19_16780 (PbpC) [XAH21025.1]; AAFF19_05620 [XAH19838.1]; AAFF19_03625 [XAH19455.1]; AAFF19_14395 [XAH17329.1]; AAFF19_19285 (MtgA) [XAH18233.1]
GT83 (1): AAFF19_04815 [XAH19685.1]
GT104 (1): AAFF19_15140 (EarP) [XAH17460.1]
GT119 (2): AAFF19_05075 (FtsW) [XAH19732.1]; AAFF19_19245 (RodA) [XAH18225.1]
GT121 (1): AAFF19_02650 [XAH19278.1]
GTnc (3): AAFF19_05440 (fragment) [XAH19803.1]; AAFF19_05445 [XAH19804.1]; AAFF19_02640 [XAH19276.1]
GTnc+GT2+GTnc (1): AAFF19_20420 [XAH18447.1]
CE4 (1): AAFF19_06595 (PuuE) [XAH20022.1]
CE11 (1): AAFF19_05115 (LpxC) [XAH19740.1]
CBM13 (1): AAFF19_17025 [XAH17809.1]
CBM50 (3): AAFF19_04420 (LysM) [XAH19609.1]; AAFF19_00250 [XAH18831.1]; AAFF19_15955 [XAH17603.1]